Alpha-ribazole biosynthesis in Brucella oryzae

Class: Nucleoside biosynthesis. Proteins placed by automatic annotation (unreviewed entries).

Sub-pathway: alpha-ribazole from 5,6-dimethylbenzimidazole
Step 1 of 2: nicotinate-nucleotide--dimethylbenzimidazole phosphoribosyltransferase (EC 2.4.2.21). Genes: cobT (C3731_02210, A0A2S7J5A9)
  5,6-dimethylbenzimidazole + nicotinate beta-D-ribonucleotide = alpha-ribazole 5'-phosphate + nicotinate + H(+) [RHEA:11196]
